Toxoplasmosis - Phocoena sinus (vaquita)
KEGG pathway psiu05145
Organism: Phocoena sinus (vaquita) (Eukaryotes > Animals > Mammals > Artiodactyla)
Derived from the reference map by orthology, which does not show that the pathway is active here.
Class: Human Diseases > Infectious disease: parasitic

Interactions and regulation (reference wiring, genes placed by orthology)
- Key: -> activation, -| inhibition, => induced expression, =| repressed expression, --- binding, -+- dissociation, ..> indirect effect, -/- lost interaction, ... state change.
- IFNG --- IFNGR1/IFNGR2
- IFNGR1/IFNGR2 --- JAK1/JAK2
- JAK1/JAK2 -> STAT1 (phosphorylation)
- STAT1 -> CIITA
- STAT1 => NOS2
- CIITA => 116762318 [MHC2] group (116762318 [MHC2], 116762319 [MHC2], 116762320 [MHC2], 116762321 [MHC2], 116762322 [MHC2], 116762323 [MHC2], 116762693 [MHC2], 116762836 [MHC2], 116762888 [MHC2])
- LY96 --- TLR4
- TLR4 -> MYD88
- MYD88 -> IRAK1/IRAK4
- IRAK1/IRAK4 -> TRAF6
- TRAF6 -> the complex of TAB1/TAB2 + MAP3K7
- SOCS1 -| JAK1/JAK2 (binding/association)
- LAMC1 group (LAMC1, LAMB1, LAMA2, LAMA1, LAMA5, LAMA3, LAMA4, LAMB2, LAMB3, LAMC2, LAMC3) --- ITGA6/ITGB1
- HSPA8 group (HSPA8, HSPA6, HSPA1L, HSPA1B, 116748015 [HSPA1_6_8], 116748530 [HSPA1_6_8], 116756610 [HSPA1_6_8], 116762074 [HSPA1_6_8]) --- TLR2
- TLR2 -> MYD88
- MAP3K7 -> MAP2K3/MAP2K6; CHUK/IKBKB/IKBKG (phosphorylation)
- MAP3K7 -> MAPK8/MAPK9/MAPK10; MAPK1/MAPK3 (phosphorylation, indirect effect)
- MAP2K3/MAP2K6 -> MAPK12 group (MAPK12, MAPK11, MAPK13, MAPK14) (phosphorylation)
- CHUK/IKBKB/IKBKG phosphorylates NFKBIA/NFKBIB
- NFKBIA/NFKBIB -+- NFKB1/RELA
- NFKB1/RELA => NOS2; IL12A/IL12B; TNF; BCL2/BCL2L1; BIRC3 group (BIRC3, BIRC2, XIAP, BIRC7)
- BIRC3 group -| CASP9; CASP3
- CASP9 -> CASP3
- TNF --- TNFRSF1A
- TNFRSF1A -> CASP8 (indirect effect)
- CASP8 -> CASP3
- CD40LG --- CD40
- CD40 => IL12A/IL12B (indirect effect)
- GNAI3 group (GNAI3, GNAI1, GNAI2, 116744142 [GNAO]) -> PIK3CG/PIK3R6/PIK3R5 (indirect effect)
- PIK3CG/PIK3R6/PIK3R5 -> PDPK1 via Phosphatidylinositol-3,4,5-trisphosphate
- PDPK1 -> AKT2/AKT1/AKT3 (phosphorylation)
- AKT2/AKT1/AKT3 -| BAD (phosphorylation)
- 116749491 [CYC] group (116749491 [CYC], 116752326 [CYC], 116752884 [CYC], 116756700 [CYC], 116759632 [CYC], 116762684 [CYC]) -> CASP9
- PPIF -> 116762258 [CCR5]
- 116762258 [CCR5] -> GNAI3 group
- GNAI3 group => IL12A/IL12B (indirect effect)
- ALOX5 is linked to Lipoxin A4 (relation type not given)
- IL10 --- IL10RA
- IL10RA --- JAK1/TYK2
- JAK1/TYK2 -> STAT3 (phosphorylation)
- STAT3 =| IL12A/IL12B (indirect effect)

Genes
- ALOX5 (116741371): arachidonate 5-lipoxygenase isoform X1 [K00461; EC 1.13.11.34]
- BAD (116758242): bcl2-associated agonist of cell death [K02158]
- BCL2 (116738931): apoptosis regulator Bcl-2 isoform X1 [K02161]
- CASP3 (116746660): caspase-3 [K02187; EC 3.4.22.56]
- NFKB1 (116754222): nuclear factor NF-kappa-B p105 subunit isoform X1 [K02580]
- NFKBIB (116743662): NF-kappa-B inhibitor beta [K02581]
- TNF (116762489): tumor necrosis factor [K03156]
- TNFRSF1A (116760562): tumor necrosis factor receptor superfamily member 1A [K03158]
- CD40 (116740845): tumor necrosis factor receptor superfamily member 5 isoform X1 [K03160]
- CD40LG (116748020): CD40 ligand [K03161]
- TRAF6 (116757663): TNF receptor-associated factor 6 isoform X1 [K03175; EC 2.3.2.27]
- 116748015: LOW QUALITY PROTEIN: heat shock cognate 71 kDa protein-like [K03283]
- 116748530: LOW QUALITY PROTEIN: heat shock cognate 71 kDa protein-like [K03283]
- 116756610: LOW QUALITY PROTEIN: heat shock cognate 71 kDa protein-like [K03283]
- HSPA8 (116757444): heat shock cognate 71 kDa protein isoform X1 [K03283]
- HSPA6 (116758770): LOW QUALITY PROTEIN: heat shock 70 kDa protein 6 [K03283]
- HSPA1L (116762072): heat shock 70 kDa protein 1-like [K03283]
- HSPA1B (116762073): heat shock 70 kDa protein 1B [K03283]
- 116762074: heat shock 70 kDa protein 1B [K03283]
- 116762258: C-C chemokine receptor type 5 [K04180]
- MAPK1 (116738910): mitogen-activated protein kinase 1 [K04371; EC 2.7.11.24]
- MAPK3 (116740620): mitogen-activated protein kinase 3 isoform X1 [K04371; EC 2.7.11.24]
- CASP8 (116757029): caspase-8 isoform X1 [K04398; EC 3.4.22.61]
- CASP9 (116757481): caspase-9 isoform X1 [K04399; EC 3.4.22.62]
- TAB1 (116760244): TGF-beta-activated kinase 1 and MAP3K7-binding protein 1 isoform X1 [K04403]
- TAB2 (116763460): TGF-beta-activated kinase 1 and MAP3K7-binding protein 2 [K04404]
- MAP3K7 (116763242): LOW QUALITY PROTEIN: mitogen-activated protein kinase kinase kinase 7 [K04427; EC 2.7.11.25]
- MAP2K3 (116745655): dual specificity mitogen-activated protein kinase kinase 3 [K04432; EC 2.7.12.2]
- MAP2K6 (116746300): dual specificity mitogen-activated protein kinase kinase 6 [K04433; EC 2.7.12.2]
- MAPK8 (116741257): mitogen-activated protein kinase 8 isoform X1 [K04440; EC 2.7.11.24]
- MAPK9 (116751302): mitogen-activated protein kinase 9 isoform X1 [K04440; EC 2.7.11.24]
- MAPK10 (116754735): mitogen-activated protein kinase 10 isoform X1 [K04440; EC 2.7.11.24]
- MAPK12 (116760605): mitogen-activated protein kinase 12 isoform X1 [K04441; EC 2.7.11.24]
- MAPK11 (116760782): mitogen-activated protein kinase 11 isoform X1 [K04441; EC 2.7.11.24]
- MAPK13 (116762796): mitogen-activated protein kinase 13 isoform X1 [K04441; EC 2.7.11.24]
- MAPK14 (116762798): mitogen-activated protein kinase 14 isoform X1 [K04441; EC 2.7.11.24]
- JAK2 (116755422): tyrosine-protein kinase JAK2 isoform X1 [K04447; EC 2.7.10.2]
- AKT2 (116743673): RAC-beta serine/threonine-protein kinase [K04456; EC 2.7.11.1]
- AKT1 (116748950): RAC-alpha serine/threonine-protein kinase isoform X1 [K04456; EC 2.7.11.1]
- AKT3 (116759669): RAC-gamma serine/threonine-protein kinase isoform X1 [K04456; EC 2.7.11.1]
- CHUK (116741676): inhibitor of nuclear factor kappa-B kinase subunit alpha isoform X1 [K04467; EC 2.7.11.10]
- 116744142: guanine nucleotide-binding protein G(o) subunit alpha [K04534]
- BCL2L1 (116739841): bcl-2-like protein 1 isoform X1 [K04570]
- GNAI3 (116749946): guanine nucleotide-binding protein G(i) subunit alpha [K04630]
- GNAI1 (116759318): guanine nucleotide-binding protein G(i) subunit alpha-1 [K04630]
- GNAI2 (116761812): guanine nucleotide-binding protein G(i) subunit alpha-2 isoform X1 [K04630]
- IFNG (116760539): interferon gamma [K04687]
- STAT3 (116745657): signal transducer and activator of transcription 3 isoform X1 [K04692]
- SOCS1 (116741013): suppressor of cytokine signaling 1 [K04694]
- XIAP (116747379): E3 ubiquitin-protein ligase XIAP isoform X1 [K04725; EC 2.3.2.27]
- MYD88 (116761621): myeloid differentiation primary response protein MyD88 isoform X1 [K04729]
- IRAK1 (116747835): interleukin-1 receptor-associated kinase 1 isoform X1 [K04730; EC 2.7.11.1]
- IRAK4 (116760732): interleukin-1 receptor-associated kinase 4 isoform X1 [K04733; EC 2.7.11.1]
- NFKBIA (116749797): NF-kappa-B inhibitor alpha [K04734]
- RELA (116758150): transcription factor p65 isoform X1 [K04735]
- IFNGR1 (116763420): interferon gamma receptor 1 isoform X1 [K05132]
- IFNGR2 (116752565): interferon gamma receptor 2 isoform X1 [K05133]
- IL10RA (116757596): interleukin-10 receptor subunit alpha isoform X1 [K05134]
- LY96 (116742466): lymphocyte antigen 96 isoform X1 [K05400]
- IL12A (116753024): interleukin-12 subunit alpha isoform X1 [K05406]
- IL12B (116751765): interleukin-12 subunit beta [K05425]
- IL10 (116757459): interleukin-10 [K05443]
- LAMC1 (116750559): laminin subunit gamma-1 isoform X1 [K05635]
- LAMB1 (116759601): laminin subunit beta-1 isoform X1 [K05636]
- LAMA2 (116763252): LOW QUALITY PROTEIN: laminin subunit alpha-2 [K05637]
- LAMA1 (116765008): laminin subunit alpha-1 [K05637]
- ITGB1 (116748884): integrin beta-1 isoform X1 [K05719]
- LAMA5 (116739717): laminin subunit alpha-5 isoform X1 [K06240]
- LAMA3 (116765156): LOW QUALITY PROTEIN: laminin subunit alpha-3 [K06240]
- LAMA4 (116763363): laminin subunit alpha-4 isoform X1 [K06241]
- LAMB2 (116761805): laminin subunit beta-2 isoform X1 [K06243]
- LAMB3 (116741523): laminin subunit beta-3 isoform X1 [K06244]
- LAMC2 (116756094): laminin subunit gamma-2 isoform X1 [K06246]
- LAMC3 (116756082): laminin subunit gamma-3 [K06247]
- PDPK1 (116739722): 3-phosphoinositide-dependent protein kinase 1 [K06276; EC 2.7.11.1]
- ITGA6 (116756709): integrin alpha-6 isoform X1 [K06485]
- 116762318: boLa class II histocompatibility antigen, DQB*0101 beta chain [K06752]
- 116762319: HLA class II histocompatibility antigen, DQ alpha 2 chain [K06752]
- 116762320: DLA class II histocompatibility antigen, DR-1 beta chain [K06752]
- 116762321: DLA class II histocompatibility antigen, DR-1 beta chain-like isoform X1 [K06752]
- 116762322: HLA class II histocompatibility antigen, DR alpha chain [K06752]
- 116762323: HLA class II histocompatibility antigen, DM alpha chain isoform X1 [K06752]
- 116762693: HLA class II histocompatibility antigen, DO beta chain [K06752]
- 116762836: HLA class II histocompatibility antigen, DO alpha chain-like [K06752]
- 116762888: HLA class II histocompatibility antigen, DM beta chain isoform X1 [K06752]
- IKBKB (116746707): inhibitor of nuclear factor kappa-B kinase subunit beta isoform X1 [K07209; EC 2.7.11.10]
- IKBKG (116747398): NF-kappa-B essential modulator isoform X1 [K07210]
- CIITA (116739602): MHC class II transactivator isoform X1 [K08060; EC 2.7.11.1]
- 116749491: cytochrome c-like [K08738]
- 116752326: cytochrome c [K08738]
- 116752884: cytochrome c-like [K08738]
- 116756700: cytochrome c 2 [K08738]
- 116759632: cytochrome c [K08738]
- 116762684: cytochrome c-like [K08738]
- PPIF (116741919): peptidyl-prolyl cis-trans isomerase F, mitochondrial [K09565; EC 5.2.1.8]
- TLR2 (116754202): toll-like receptor 2 [K10159]
- TLR4 (116755398): toll-like receptor 4 [K10160]
- JAK1 (116756336): tyrosine-protein kinase JAK1 isoform X1 [K11217; EC 2.7.10.2]
- TYK2 (116751463): non-receptor tyrosine-protein kinase TYK2 isoform X1 [K11219; EC 2.7.10.2]
- STAT1 (116757187): signal transducer and activator of transcription 1-alpha/beta isoform X1 [K11220]
- LDLR (116750909): low-density lipoprotein receptor [K12473]
- NOS2 (116745263): LOW QUALITY PROTEIN: nitric oxide synthase, inducible [K13241; EC 1.14.13.39]
- TGFB1 (116743550): transforming growth factor beta-1 proprotein isoform X1 [K13375]
- TGFB2 (116747679): transforming growth factor beta-2 proprotein isoform X1 [K13376]
- TGFB3 (116749145): transforming growth factor beta-3 proprotein [K13377]
- BIRC3 (116757989): baculoviral IAP repeat-containing protein 3 isoform X1 [K16060]
- BIRC2 (116758079): LOW QUALITY PROTEIN: baculoviral IAP repeat-containing protein 2 [K16060]
- BIRC7 (116739818): baculoviral IAP repeat-containing protein 7 [K16061]
- PIK3CG (116759199): phosphatidylinositol 4,5-bisphosphate 3-kinase catalytic subunit gamma isoform isoform X1 [K21289; EC 2.7.1.153]
- PIK3R6 (116745258): phosphoinositide 3-kinase regulatory subunit 6 isoform X1 [K21290]
- PIK3R5 (116746412): phosphoinositide 3-kinase regulatory subunit 5 isoform X1 [K21290]
